Protein homeostasis > ubiquitin-proteasome system > ubiquitin-fold protein conjugation > ubiquitin conjugation (ubiquitylation) > polyubiquitination
Eragrostis curvula, MapMan bin assignment (PLAZA 5.0)

Identifier: 19.2.2.1.5
Parent bin: Protein homeostasis > ubiquitin-proteasome system > ubiquitin-fold protein conjugation > ubiquitin conjugation (ubiquitylation)
Child terms with annotated genes: Protein homeostasis > ubiquitin-proteasome system > ubiquitin-fold protein conjugation > ubiquitin conjugation (ubiquitylation) > polyubiquitination > Ubc13-Uev1 conjugating E2 complex (8); Protein homeostasis > ubiquitin-proteasome system > ubiquitin-fold protein conjugation > ubiquitin conjugation (ubiquitylation) > polyubiquitination > ligating E3 protein (RGLG) (13)

Protein homeostasis > ubiquitin-proteasome system > ubiquitin-fold protein conjugation > ubiquitin conjugation (ubiquitylation) > polyubiquitination > Ubc13-Uev1 conjugating E2 complex (8):
EJB05_24181, EJB05_35875, EJB05_56123, EJB05_04898, EJB05_24172, EJB05_18708, EJB05_40248, EJB05_42479

Protein homeostasis > ubiquitin-proteasome system > ubiquitin-fold protein conjugation > ubiquitin conjugation (ubiquitylation) > polyubiquitination > ligating E3 protein (RGLG) (13):
EJB05_03057, EJB05_06311, EJB05_09947, EJB05_16257, EJB05_18016, EJB05_18869, EJB05_18927, EJB05_26486, EJB05_41517, EJB05_43963, EJB05_44082, EJB05_48528, EJB05_56781
